Pyruvate fermentation to lactate in Bombus vosnesenskii

Class: Fermentation. Proteins placed by automatic annotation (unreviewed entries).

Sub-pathway: (S)-lactate from pyruvate
Step 1 of 1: L-lactate dehydrogenase (EC 1.1.1.27). Genes: LOC117235077 (A0A6J3KHP1), LOC117235078 (A0A6J3KI98)
  (S)-lactate + NAD(+) = pyruvate + NADH + H(+) [RHEA:23444]
